MapMan bin: Lipid metabolism > fatty acid biosynthesis > fatty acid desaturation > trans-delta-3-hexadecenoic acid phosphatidylglycerol desaturase (FAD4)
Species: Populus trichocarpa
Database: MapMan bin assignment (PLAZA 5.0)
Identifier: 5.1.7.4
Parent bin: Lipid metabolism > fatty acid biosynthesis > fatty acid desaturation

Genes assigned to this bin (1):
- LOC18095957 (fatty acid desaturase 4, chloroplastic)
